UDP-alpha-D-xylose biosynthesis in Oharaeibacter diazotrophicus

Class: Nucleotide-sugar biosynthesis. Proteins placed by automatic annotation (unreviewed entries).

Other members. Genes: EDD54_3040 (A0A4R6RAS4), EDD54_3277 (A0A4R6RCA6)
